Pathway: Inositol phosphate metabolism - Bifidobacterium pseudolongum
KEGG pathway bpsp00562
Organism: Bifidobacterium pseudolongum (Prokaryotes > Bacteria > Actinomycetota > Bifidobacterium)
Derived from the reference map by orthology, which does not show that the pathway is active here.
Class: Metabolism > Carbohydrate metabolism

## Reactions
- 1D-myo-Inositol 3-phosphate => myo-Inositol. 1D-myo-Inositol 3-phosphate + H2O <=> myo-Inositol + Orthophosphate (R01187, EC 3.1.3.25). Catalysed by myo-inositol-1(or 4)-monophosphatase: AH67_03530.
- Inositol 1-phosphate => myo-Inositol. Inositol 1-phosphate + H2O <=> myo-Inositol + Orthophosphate (R01185, EC 3.1.3.25). Catalysed by myo-inositol-1(or 4)-monophosphatase: AH67_03530.
- Glycerone phosphate => D-Glyceraldehyde 3-phosphate. D-Glyceraldehyde 3-phosphate <=> Glycerone phosphate (R01015, EC 5.3.1.1). Catalysed by triosephosphate isomerase (TIM): AH67_04625.
- 1D-myo-Inositol 3-phosphate => 1-Phosphatidyl-1D-myo-inositol 3-phosphate. 1D-myo-Inositol 3-phosphate + CDP-diacylglycerol <=> 1-Phosphatidyl-1D-myo-inositol 3-phosphate + CMP (R13328, EC 2.7.8.-). Catalysed by phosphatidylinositol phosphate synthase: AH67_04455.
- myo-Inositol 4-phosphate => myo-Inositol. myo-Inositol 4-phosphate + H2O <=> myo-Inositol + Orthophosphate (R01186, EC 3.1.3.25). Catalysed by myo-inositol-1(or 4)-monophosphatase: AH67_03530.
- D-Glucose 6-phosphate <=> 1D-myo-Inositol 3-phosphate (R07324, EC 5.5.1.4). Catalysed by myo-inositol-1-phosphate synthase: AH67_01130.
